Polypeptide chain elongation in Saccharomonospora marina XMU15

Class: Protein biosynthesis. Proteins placed by automatic annotation (unreviewed entries).

Other members. Genes: efp (SacmaDRAFT_3349, H5XAR9)
